Organism: Undibacterium pigrum. Proteins placed by automatic annotation (unreviewed entries).

Sub-pathway: D-glyceraldehyde 3-phosphate and glycerone phosphate from D-glucose
Step 2 of 4: glucose-6-phosphate isomerase (EC 5.3.1.9). Genes: pgi (DFR42_1094, A0A318IY72), pgi (DFR42_10373, A0A318J6Z3)
  alpha-D-glucose 6-phosphate = beta-D-fructose 6-phosphate [RHEA:11816]
Step 3 of 4: 6-phosphofructokinase (EC 2.7.1.11). Genes: pfkA (DFR42_11758, A0A318IPH3)
  beta-D-fructose 6-phosphate + ATP = beta-D-fructose 1,6-bisphosphate + ADP + H(+) [RHEA:16109]
Step 4 of 4: fructose-bisphosphate aldolase (EC 4.1.2.13). Genes: DFR42_107158 (A0A318J589)
  beta-D-fructose 1,6-bisphosphate = D-glyceraldehyde 3-phosphate + dihydroxyacetone phosphate [RHEA:14729]

Sub-pathway: D-glyceraldehyde 3-phosphate from glycerone phosphate
Step 1 of 1: triose-phosphate isomerase (EC 5.3.1.1). Genes: tpiA (DFR42_1011211, A0A318JKG4)
  D-glyceraldehyde 3-phosphate = dihydroxyacetone phosphate [RHEA:18585]

Sub-pathway: pyruvate from D-glyceraldehyde 3-phosphate
Step 2 of 5: phosphoglycerate kinase (EC 2.7.2.3). Genes: pgk (DFR42_107156, A0A318J1N6)
  (2R)-3-phosphoglycerate + ATP = (2R)-3-phospho-glyceroyl phosphate + ADP [RHEA:14801]
Step 3 of 5: phosphoglycerate mutase (2,3-diphosphoglycerate-dependent) (EC 5.4.2.11); phosphoglycerate mutase (2,3-diphosphoglycerate-independent) (EC 5.4.2.12). Genes: gpmA (DFR42_10649, A0A318J2C3)
  (2R)-2-phosphoglycerate = (2R)-3-phosphoglycerate [RHEA:15901]
Step 4 of 5: phosphopyruvate hydratase (EC 4.2.1.11). Genes: eno (DFR42_101230, A0A318JDS1)
  (2R)-2-phosphoglycerate = phosphoenolpyruvate + H2O [RHEA:10164]
Step 5 of 5: pyruvate kinase (EC 2.7.1.40). Genes: DFR42_107157 (A0A318IZ05), DFR42_102240 (A0A318JA71)
  pyruvate + ATP = phosphoenolpyruvate + ADP + H(+) [RHEA:18157]

Pathway: glycolysis (carbohydrate degradation) in Undibacterium pigrum.
